Organism: Allobosea thiooxidans. Proteins placed by automatic annotation (unreviewed entries).

Member: preQ1 synthase (EC 1.7.1.13). Genes: queF (ARD30_20780, A0A0Q3I1D5)
  7-aminomethyl-7-carbaguanine + 2 NADP(+) = 7-cyano-7-carbaguanine + 2 NADPH + 3 H(+) [RHEA:13409]
Member: tRNA-guanosine(34) preQ1 transglycosylase (EC 2.4.2.29). Genes: tgt (ARD30_20805, A0A0Q3I1W5)
  7-aminomethyl-7-carbaguanine + guanosine(34) in tRNA = 7-aminomethyl-7-carbaguanosine(34) in tRNA + guanine [RHEA:24104]
Member: S-adenosylmethionine:tRNA ribosyltransferase-isomerase (EC 2.4.99.17). Genes: queA (ARD30_10310, A0A0Q3I862)
  7-aminomethyl-7-carbaguanosine(34) in tRNA + S-adenosyl-L-methionine = epoxyqueuosine(34) in tRNA + adenine + L-methionine + 2 H(+) [RHEA:32155]

Pathway: tRNA-queuosine biosynthesis (trna modification) in Allobosea thiooxidans.
